FAD biosynthesis in Methanobacterium lacus

Class: Cofactor biosynthesis. Proteins placed by automatic annotation (unreviewed entries).

Sub-pathway: FAD from FMN
Step 1 of 1: FAD synthase (EC 2.7.7.2). Genes: ribL (Metbo_1957, F0TB31)
  FMN + ATP + H(+) = FAD + diphosphate [RHEA:17237]
